Organism: Oryza sativa ssp. japonica
Source: MapMan bin assignment (PLAZA 5.0)

Genes assigned to this bin (1):
- LOC4342588 (protein COFACTOR ASSEMBLY OF COMPLEX C SUBUNIT B CCB3, chloroplastic)

MapMan bin: Cell cycle organisation > organelle division > plastid division > plastid-nucleoid partitioning factor (YLMG1)
Identifier: 13.6.1.6
Parent bin: Cell cycle organisation > organelle division > plastid division
